# External stimuli response > symbiont > lipid biosynthesis > palmitoyl-ACP thioesterase (FatM)

Organism: Eucalyptus grandis
Source: MapMan bin assignment (PLAZA 5.0)

Genes assigned to this bin (1):
- LOC104455666 (palmitoyl-acyl carrier protein thioesterase, chloroplastic)

Identifier: 26.10.3.1
Parent bin: External stimuli response > symbiont > lipid biosynthesis
